Pathway: Fructose and mannose metabolism - Mycoplasma wenyonii
KEGG pathway mwe00051
Organism: Mycoplasma wenyonii (Prokaryotes > Bacteria > Mycoplasmatota > Mycoplasma)
The steps and any description are KEGG's general ones. This genome's genes are matched to them by orthology.
Class: Metabolism > Carbohydrate metabolism

[Reactions]
  D-Mannose 6-phosphate <=> D-Mannose 1-phosphate (R01818, EC 5.4.2.8). Catalysed by phosphomannomutase: WEN_00225.
  D-Fructose 6-phosphate => D-Fructose 1,6-bisphosphate. ATP + D-Fructose 6-phosphate <=> ADP + D-Fructose 1,6-bisphosphate (R00756, EC 2.7.1.11). Catalysed by 6-phosphofructokinase 1: WEN_01205.
  D-Fructose 1,6-bisphosphate <=> D-Glyceraldehyde 3-phosphate. D-Fructose 1,6-bisphosphate <=> Glycerone phosphate + D-Glyceraldehyde 3-phosphate (R01068, EC 4.1.2.13). Catalysed by fructose-bisphosphate aldolase, class II: WEN_02110.
  D-Glyceraldehyde 3-phosphate <=> Glycerone phosphate (R01015, EC 5.3.1.1). Catalysed by triosephosphate isomerase (TIM): tpiA (WEN_00950).
  D-Fructose 1-phosphate <=> Glycerone phosphate + D-Glyceraldehyde (R02568, EC 4.1.2.13). Catalysed by fructose-bisphosphate aldolase, class II: WEN_02110.
